L-lysine biosynthesis via DAP pathway in Lentzea tibetensis

Class: Amino-acid biosynthesis. Proteins placed by automatic annotation (unreviewed entries).

Sub-pathway: (S)-tetrahydrodipicolinate from L-aspartate
Step 1 of 4: aspartate kinase (EC 2.7.2.4). Genes: FKR81_14920 (A0A563EUZ3)
  L-aspartate + ATP = 4-phospho-L-aspartate + ADP [RHEA:23776]
Step 2 of 4: aspartate-semialdehyde dehydrogenase (EC 1.2.1.11). Genes: asd (FKR81_14915, A0A563EUX5)
  L-aspartate 4-semialdehyde + phosphate + NADP(+) = 4-phospho-L-aspartate + NADPH + H(+) [RHEA:24284]
Step 3 of 4: 4-hydroxy-tetrahydrodipicolinate synthase (EC 4.3.3.7). Genes: dapA (FKR81_21060, A0A563ER21), dapA (FKR81_15870, A0A563ETQ3)
  L-aspartate 4-semialdehyde + pyruvate = (2S,4S)-4-hydroxy-2,3,4,5-tetrahydrodipicolinate + H2O + H(+) [RHEA:34171]
Step 4 of 4: 4-hydroxy-tetrahydrodipicolinate reductase (EC 1.17.1.8). Genes: dapB (FKR81_20955, A0A563ER60)
  (S)-2,3,4,5-tetrahydrodipicolinate + NADP(+) + H2O = (2S,4S)-4-hydroxy-2,3,4,5-tetrahydrodipicolinate + NADPH + H(+) [RHEA:35331]
  (S)-2,3,4,5-tetrahydrodipicolinate + NAD(+) + H2O = (2S,4S)-4-hydroxy-2,3,4,5-tetrahydrodipicolinate + NADH + H(+) [RHEA:35323]

Sub-pathway: LL-2,6-diaminopimelate from (S)-tetrahydrodipicolinate (succinylase route)
Step 1 of 3: 2,3,4,5-tetrahydropyridine-2,6-dicarboxylate N-succinyltransferase (EC 2.3.1.117). Genes: dapD (FKR81_24285, A0A563EPP9)
  (S)-2,3,4,5-tetrahydrodipicolinate + succinyl-CoA + H2O = (S)-2-succinylamino-6-oxoheptanedioate + CoA [RHEA:17325]

Sub-pathway: DL-2,6-diaminopimelate from LL-2,6-diaminopimelate
Step 1 of 1: diaminopimelate epimerase (EC 5.1.1.7). Genes: dapF (FKR81_25945, A0A563EP62)
  (2S,6S)-2,6-diaminopimelate = meso-2,6-diaminopimelate [RHEA:15393]

Sub-pathway: L-lysine from DL-2,6-diaminopimelate
Step 1 of 1: diaminopimelate decarboxylase (EC 4.1.1.20). Genes: lysA (FKR81_18990, A0A563ESP7), lysA (FKR81_05520, A0A563F0B4)
  meso-2,6-diaminopimelate + H(+) = L-lysine + CO2 [RHEA:15101]
